Pathway: Lysine biosynthesis - Sagittula stellata
KEGG pathway sstl00300
Organism: Sagittula stellata (Prokaryotes > Bacteria > Alphaproteobacteria > Sagittula)
Genes are placed on KEGG's reference pathway by orthology. The organism may not use every step.
Only part of this genome's gene assignments is listed here.
Class: Metabolism > Amino acid metabolism

## Lysine biosynthesis, succinyl-DAP pathway, aspartate => lysine (module M00016, complete in this genome)
1. L-Aspartate => 4-Phospho-L-aspartate. Reaction R00480.
2. 4-Phospho-L-aspartate => L-Aspartate 4-semialdehyde. Reaction R02291.
3. L-Aspartate 4-semialdehyde => (2S,4S)-4-Hydroxy-2,3,4,5-tetrahydrodipicolinate. Reaction R10147.
4. (2S,4S)-4-Hydroxy-2,3,4,5-tetrahydrodipicolinate => 2,3,4,5-Tetrahydrodipicolinate. 2,3,4,5-Tetrahydrodipicolinate + NAD+ + H2O <=> (2S,4S)-4-Hydroxy-2,3,4,5-tetrahydrodipicolinate + NADH + H+ (R04198, EC 1.17.1.8). Catalysed by 4-hydroxy-tetrahydrodipicolinate reductase: dapB (ABFK29_17845). Alternatively: 2,3,4,5-Tetrahydrodipicolinate + NADP+ + H2O <=> (2S,4S)-4-Hydroxy-2,3,4,5-tetrahydrodipicolinate + NADPH + H+ (R04199, EC 1.17.1.8). Catalysed by 4-hydroxy-tetrahydrodipicolinate reductase: dapB.
5. 2,3,4,5-Tetrahydrodipicolinate => N-Succinyl-2-L-amino-6-oxoheptanedioate. Succinyl-CoA + 2,3,4,5-Tetrahydrodipicolinate + H2O <=> CoA + N-Succinyl-2-L-amino-6-oxoheptanedioate (R04365, EC 2.3.1.117). Catalysed by 2,3,4,5-tetrahydropyridine-2,6-dicarboxylate N-succinyltransferase: dapD (ABFK29_00310).
6. N-Succinyl-2-L-amino-6-oxoheptanedioate <=> N-Succinyl-LL-2,6-diaminoheptanedioate. Reaction R04475.
7. N-Succinyl-LL-2,6-diaminoheptanedioate => LL-2,6-Diaminoheptanedioate. N-Succinyl-LL-2,6-diaminoheptanedioate + H2O <=> Succinate + LL-2,6-Diaminoheptanedioate (R02734, EC 3.5.1.18). Catalysed by succinyl-diaminopimelate desuccinylase: dapE (ABFK29_00325).
8. LL-2,6-Diaminoheptanedioate <=> meso-2,6-Diaminoheptanedioate (R02735, EC 5.1.1.7). Catalysed by diaminopimelate epimerase: dapF (ABFK29_20320).
9. meso-2,6-Diaminoheptanedioate => L-Lysine. meso-2,6-Diaminoheptanedioate <=> L-Lysine + CO2 (R00451, EC 4.1.1.20). Catalysed by diaminopimelate decarboxylase: lysA (ABFK29_01105).

## Further reactions
  UDP-N-acetylmuramoyl-L-alanyl-gamma-D-glutamyl-meso-2,6-diaminopimelate => UDP-N-acetylmuramoyl-L-alanyl-D-glutamyl-6-carboxy-L-lysyl-D-alanyl-D-alanine. ATP + UDP-N-acetylmuramoyl-L-alanyl-gamma-D-glutamyl-meso-2,6-diaminopimelate + D-Alanyl-D-alanine <=> ADP + Orthophosphate + UDP-N-acetylmuramoyl-L-alanyl-D-glutamyl-6-carboxy-L-lysyl-D-alanyl-D-alanine (R04617, EC 6.3.2.10). Catalysed by UDP-N-acetylmuramoyl-tripeptide--D-alanyl-D-alanine ligase: murF (ABFK29_08065).

## Modules complete in this genome
  Lysine biosynthesis, succinyl-DAP pathway, aspartate => lysine (M00016)
